Purine salvage in Acidilutibacter cellobiosedens JN-28

Genome GCF_004103715.1 (Tissierellia); 3 of 5 orthologous groups present.

- XapA, Purine nucleoside phosphorylase (COG0005; EC 2.4.2.1): EQM13_RS04480 (WP_114217942.1, 257 aa), EQM13_RS09125 (WP_071138641.1, 272 aa)
- Apt, Adenine/guanine phosphoribosyltransferases (COG0503; EC 2.4.2.7): EQM13_RS14970 (WP_071141118.1, 278 aa)
- HptA, Hypoxanthine-guanine phosphoribosyltransferase (COG0634; EC 2.4.2.8): EQM13_RS06790 (WP_071141047.1, 177 aa), EQM13_RS14845 (WP_071141096.1, 178 aa)
Not found in this genome: DeoD (COG0813), Hpt1 (COG2236)
